# Cyanoamino acid metabolism - Companilactobacillus heilongjiangensis
KEGG pathway lhi00460
Organism: Companilactobacillus heilongjiangensis (Prokaryotes > Bacteria > Bacilli > Companilactobacillus)
Projected from a reference pathway through KEGG orthologs, so not all of it need apply to this organism.
Class: Metabolism > Metabolism of other amino acids

Reactions:
L-Aspartate => L-Asparagine. ATP + L-Aspartate + Ammonia <=> AMP + Diphosphate + L-Asparagine (R00483, EC 6.3.1.1). Catalysed by aspartate--ammonia ligase: JP39_10590.
Dhurrin => (S)-4-Hydroxymandelonitrile. Dhurrin + H2O <=> (S)-4-Hydroxymandelonitrile + beta-D-Glucose (R10035, EC 3.2.1.21). Catalysed by beta-glucosidase: JP39_03520.
Glycine <=> L-Serine. 5,10-Methylenetetrahydrofolate + Glycine + H2O <=> Tetrahydrofolate + L-Serine (R00945, EC 2.1.2.1). Catalysed by glycine hydroxymethyltransferase: glyA (JP39_04280).
Prunasin => Mandelonitrile. Prunasin + H2O <=> Mandelonitrile + D-Glucose (R02558, EC 3.2.1.21). Catalysed by beta-glucosidase: JP39_03520.
Amygdalin => Prunasin. Prunasin + D-Glucose <=> Amygdalin + H2O (R02985, EC 3.2.1.21). Catalysed by beta-glucosidase: JP39_03520.
Lotaustralin => (2R)-2-Hydroxy-2-methylbutanenitrile. Lotaustralin + H2O <=> (2R)-2-Hydroxy-2-methylbutanenitrile + beta-D-Glucose (R10039, EC 3.2.1.21). Catalysed by beta-glucosidase: JP39_03520.
Linamarin => Acetone cyanohydrin. Linamarin + H2O <=> Acetone cyanohydrin + beta-D-Glucose (R10040, EC 3.2.1.21). Catalysed by beta-glucosidase: JP39_03520.
